Molybdopterin biosynthesis in Algibacter luteus HNIBRBA226

Genome GCF_030344935.1 (Bacteroidota); 8 of 12 orthologous groups present.

- MoaA, GTP 3',8-cyclase MoaA (COG2896; EC 4.1.99.22): O5O44_RS08355 (WP_289193914.1, 335 aa)
- MoaC, Molybdenum cofactor biosynthesis enzyme MoaC (COG0315; EC 4.6.1.17): O5O44_RS08360 (WP_289193915.1, 303 aa)
- MoaE, Molybdopterin synthase catalytic subunit MoaE (COG0314; EC 2.8.1.12): O5O44_RS08365 (WP_026009929.1, 142 aa)
- MoaD, Molybdopterin synthase sulfur carrier subunit MoaD (COG1977; EC 2.8.1.12): O5O44_RS08375 (WP_289193917.1, 77 aa)
- MobA, Molybdopterin-guanine dinucleotide biosynthesis protein A (COG0746; EC 2.7.7.77): O5O44_RS08380 (WP_289193918.1, 194 aa)
- ThiF, Molybdopterin biosynthesis adenylyltransferase (COG0476; EC 2.7.7.80): O5O44_RS08370 (WP_289193916.1, 359 aa)
- MoeA, Molybdopterin Mo-transferase (COG0303; EC 2.10.1.1): O5O44_RS08395 (WP_289193920.1, 392 aa)
- MoaB, Molybdopterin adenylyltransferase MoaB/MogA (COG0521; EC 2.7.7.75): O5O44_RS08360 (WP_289193915.1, 303 aa)
Not found in this genome: ModA (COG0725), ModB (COG4149), ModC (COG4148), MobB (COG1763)
